Ribosome 30S subunit in Capillimicrobium parvum 0166 1

Genome GCF_021172045.1 (Actinomycetota); 17 of 21 orthologous groups present.

- RpsA, Ribosomal protein S1 (COG0539): DSM104329_RS19475 (WP_259311514.1, 495 aa)
- RpsB, Ribosomal protein S2 (COG0052): DSM104329_RS13655 (WP_259315993.1, 444 aa)
- RpsD, Ribosomal protein S4 or related protein (COG0522): DSM104329_RS23390 (WP_259312270.1, 206 aa)
- RpsF, Ribosomal protein S6 (COG0360): DSM104329_RS28620 (WP_259313286.1, 121 aa)
- RpsG, Ribosomal protein S7 (COG0049): DSM104329_RS23555 (WP_259312298.1, 156 aa)
- RpsH, Ribosomal protein S8 (COG0096): DSM104329_RS23460 (WP_259312282.1, 135 aa)
- RpsI, Ribosomal protein S9 (COG0103): DSM104329_RS20580 (WP_259316240.1, 131 aa)
- RpsJ, Ribosomal protein S10 (COG0051): DSM104329_RS23535 (WP_259312294.1, 107 aa)
- RpsK, Ribosomal protein S11 (COG0100): DSM104329_RS23395 (WP_259312271.1, 131 aa)
- RpsL, Ribosomal protein S12 (COG0048): DSM104329_RS23560 (WP_259312299.1, 131 aa)
- RpsM, Ribosomal protein S13 (COG0099): DSM104329_RS23400 (WP_259312272.1, 127 aa)
- RpsN, Ribosomal protein S14 (COG0199): DSM104329_RS23465 (WP_259312283.1, 61 aa)
- RpsO, Ribosomal protein S15P/S13E (COG0184): DSM104329_RS15745 (WP_259310797.1, 89 aa)
- RpsP, Ribosomal protein S16 (COG0228): DSM104329_RS11240 (WP_259315531.1, 80 aa)
- RpsQ, Ribosomal protein S17 (COG0186): DSM104329_RS23485 (WP_259316252.1, 77 aa)
- RpsS, Ribosomal protein S19 (COG0185): DSM104329_RS23510 (WP_259312289.1, 90 aa)
- RpsT, Ribosomal protein S20 (COG0268): DSM104329_RS19755 (WP_259311569.1, 88 aa)
Not found in this genome: RpsC (COG0092), RpsE (COG0098), RpsR (COG0238), RpsU (COG0828)
